A KEGG organism pathway
Organism: Nitrosomonas ureae (Prokaryotes > Bacteria > Betaproteobacteria > Nitrosomonas)
Projected from a reference pathway through KEGG orthologs, so not all of it need apply to this organism.

[Genes]
  ATY38_06415: DNA polymerase III subunit epsilon [K02342; EC 2.7.7.7]
  ATY38_01030: DNA polymerase III subunit epsilon [K02342; EC 2.7.7.7]
  dnaE (ATY38_13390): DNA polymerase III subunit alpha [K02337; EC 2.7.7.7]
  ATY38_10770: DNA polymerase III subunit gamma/tau [K02343; EC 2.7.7.7]
  ATY38_00360: DNA polymerase III subunit delta' [K02341; EC 2.7.7.7]
  ATY38_04770: DNA polymerase III subunit delta [K02340; EC 2.7.7.7]
  ATY38_09585: DNA polymerase III subunit chi [K02339; EC 2.7.7.7]
  ATY38_05005: DNA polymerase III subunit beta [K02338; EC 2.7.7.7]
  ATY38_02980: replicative DNA helicase [K02314; EC 5.6.2.3]
  ATY38_04645: DNA primase [K02316; EC 2.7.7.101]
  ATY38_02435: single-stranded DNA-binding protein [K03111]
  rnhA (ATY38_06410): ribonuclease H [K03469; EC 3.1.26.4]
  rnhB (ATY38_04370): ribonuclease HII [K03470; EC 3.1.26.4]
  ATY38_08330: DNA polymerase I [K02335; EC 2.7.7.7]
  ligA (ATY38_00495): aromatic ring-opening dioxygenase LigA [K01972; EC 6.5.1.2]

Name of this pathway: DNA replication - Nitrosomonas ureae
KEGG pathway nur03030
Class: Genetic Information Processing > Replication and repair
